# Tyrosine metabolism - Clostridium saccharolyticum WM1
KEGG pathway csh00350
Organism: Clostridium saccharolyticum WM1 (Prokaryotes > Bacteria > Clostridia > Lacrimispora)
The steps and any description are KEGG's general ones. This genome's genes are matched to them by orthology.
Class: Metabolism > Amino acid metabolism

[Reactions]
- L-Tyrosine <=> 3-(4-Hydroxyphenyl)pyruvate. L-Tyrosine + 2-Oxoglutarate <=> 3-(4-Hydroxyphenyl)pyruvate + L-Glutamate (R00734, EC 2.6.1.1, 2.6.1.9). Catalysed by histidinol-phosphate aminotransferase: Closa_1262; aspartate aminotransferase: Closa_1261.
- L-Tyrosine <=> Phenol. L-Tyrosine + H2O <=> Phenol + Pyruvate + Ammonia (R00728, EC 4.1.99.2). Catalysed by tyrosine phenol-lyase: Closa_0252.
- Tyramine => 4-Hydroxyphenylacetaldehyde. Tyramine + H2O + Oxygen <=> 4-Hydroxyphenylacetaldehyde + Ammonia + Hydrogen peroxide (R02382, EC 1.4.3.4). Catalysed by monoamine oxidase: Closa_2634.
- Dopamine => 3,4-Dihydroxyphenylacetaldehyde. Dopamine + H2O + Oxygen <=> 3,4-Dihydroxyphenylacetaldehyde + Ammonia + Hydrogen peroxide (R04300, EC 1.4.3.4). Catalysed by monoamine oxidase: Closa_2634.
- 3-Methoxytyramine => 3-Methoxy-4-hydroxyphenylacetaldehyde. 3-Methoxytyramine + H2O + Oxygen <=> 3-Methoxy-4-hydroxyphenylacetaldehyde + Hydrogen peroxide + Ammonia (R04890, EC 1.4.3.4). Catalysed by monoamine oxidase: Closa_2634.
- L-Noradrenaline => 3,4-Dihydroxymandelaldehyde. L-Noradrenaline + H2O + Oxygen <=> 3,4-Dihydroxymandelaldehyde + Ammonia + Hydrogen peroxide (R02532, EC 1.4.3.4). Catalysed by monoamine oxidase: Closa_2634.
- L-Normetanephrine => 3-Methoxy-4-hydroxyphenylglycolaldehyde. L-Normetanephrine + H2O + Oxygen <=> 3-Methoxy-4-hydroxyphenylglycolaldehyde + Ammonia + Hydrogen peroxide (R04893, EC 1.4.3.4). Catalysed by monoamine oxidase: Closa_2634.
- L-Adrenaline => 3,4-Dihydroxymandelaldehyde. L-Adrenaline + H2O + Oxygen <=> 3,4-Dihydroxymandelaldehyde + Methylamine + Hydrogen peroxide (R02919, EC 1.4.3.4). Catalysed by monoamine oxidase: Closa_2634.
- L-Metanephrine => 3-Methoxy-4-hydroxyphenylglycolaldehyde. L-Metanephrine + H2O + Oxygen <=> 3-Methoxy-4-hydroxyphenylglycolaldehyde + Hydrogen peroxide + Methylamine (R04894, EC 1.4.3.4). Catalysed by monoamine oxidase: Closa_2634.
- 3,4-Dihydroxyphenylethyleneglycol <=> 3,4-Dihydroxymandelaldehyde. 3,4-Dihydroxyphenylethyleneglycol + NAD+ <=> 3,4-Dihydroxymandelaldehyde + NADH + H+ (R04880, EC 1.1.1.1). Catalysed by acetaldehyde dehydrogenase / alcohol dehydrogenase: Closa_4287.
